Dimethylallyl diphosphate biosynthesis in Tenuifilum thalassicum

Class: Isoprenoid biosynthesis. Proteins placed by automatic annotation (unreviewed entries).

Sub-pathway: dimethylallyl diphosphate from (2E)-4-hydroxy-3-methylbutenyl diphosphate
Step 1 of 1: 4-hydroxy-3-methylbut-2-enyl diphosphate reductase (EC 1.17.7.4). Genes: ispH (FHG85_11955, A0A7D4CSP9)
  dimethylallyl diphosphate + 2 oxidized [2Fe-2S]-[ferredoxin] + H2O = (2E)-4-hydroxy-3-methylbut-2-enyl diphosphate + 2 reduced [2Fe-2S]-[ferredoxin] + 2 H(+) [RHEA:24825]
  isopentenyl diphosphate + 2 oxidized [2Fe-2S]-[ferredoxin] + H2O = (2E)-4-hydroxy-3-methylbut-2-enyl diphosphate + 2 reduced [2Fe-2S]-[ferredoxin] + 2 H(+) [RHEA:24488]

Not placed at a step:
Other members. Genes: FHG85_04670 (A0A7D4C8I6)
